Adenosylcobalamin biosynthesis in Rahnella contaminans

Class: Cofactor biosynthesis. Proteins placed by automatic annotation (unreviewed entries).

Sub-pathway: adenosylcobalamin from cob(II)yrinate a,c-diamide
Step 2 of 7: corrinoid adenosyltransferase (EC 2.5.1.17). Genes: cobO (GW579_01690, A0A6M2AXY1)
  2 cob(II)yrinate a,c diamide + reduced [electron-transfer flavoprotein] + 2 ATP = 2 adenosylcob(III)yrinate a,c-diamide + 2 triphosphate + oxidized [electron-transfer flavoprotein] + 3 H(+) [RHEA:11528]
  2 cob(II)alamin + reduced [electron-transfer flavoprotein] + 2 ATP = 2 adenosylcob(III)alamin + 2 triphosphate + oxidized [electron-transfer flavoprotein] + 3 H(+) [RHEA:28671]
Step 5 of 7: adenosylcobinamide-phosphate guanylyltransferase (EC 2.7.7.62); adenosylcobinamide kinase (EC 2.7.1.156). Genes: cobU (GW579_01670, A0A6M2AYR6)
  adenosylcob(III)inamide phosphate + GTP + H(+) = adenosylcob(III)inamide-GDP + diphosphate [RHEA:22712]
  adenosylcob(III)inamide + GTP = adenosylcob(III)inamide phosphate + GDP + H(+) [RHEA:15765]
  adenosylcob(III)inamide + ATP = adenosylcob(III)inamide phosphate + ADP + H(+) [RHEA:15769]
Step 7 of 7: adenosylcobinamide-GDP ribazoletransferase (EC 2.7.8.26). Genes: cobS (GW579_01675, A0A6M2AZ78)
  alpha-ribazole 5'-phosphate + adenosylcob(III)inamide-GDP = adenosylcob(III)alamin 5'-phosphate + GMP + H(+) [RHEA:23560]
  alpha-ribazole + adenosylcob(III)inamide-GDP = adenosylcob(III)alamin + GMP + H(+) [RHEA:16049]

Sub-pathway: precorrin-2 from uroporphyrinogen III
Step 1 of 1: uroporphyrinogen-III C-methyltransferase (EC 2.1.1.107); precorrin-2 dehydrogenase (EC 1.3.1.76); sirohydrochlorin ferrochelatase (EC 4.99.1.4). Genes: cobA (GW579_18755, A0A6M2B860), cobA (GW579_20810, A0A6M2BB24)
  uroporphyrinogen III + 2 S-adenosyl-L-methionine = precorrin-2 + 2 S-adenosyl-L-homocysteine + H(+) [RHEA:32459]
  precorrin-2 + NAD(+) = sirohydrochlorin + NADH + 2 H(+) [RHEA:15613]
  siroheme + 2 H(+) = sirohydrochlorin + Fe(2+) [RHEA:24360]
